One subsystem of AGORA2 Lactobacillus buchneri CD034, a genome-scale metabolic model of Lactobacillus buchneri CD034, version 2.01: 13 reactions and 20 genes.
Reactions are grouped by the subsystem they have in other AGORA2 strains.

1. 3,4-Dihydroxy-2-butanone-4-phosphate synthase, EC 4.1.99.12
   D-ribulose 5-phosphate(2-) => 3,4-dihydroxy-2-butanone 4-phosphate + Formate + proton  (cytoplasm)
   Genes: 1071400.3.2103_6.peg

2. riboflavin synthase, EC 2.5.1.9
   4-(1-D-Ribitylamino)-5-aminouracil + 3,4-dihydroxy-2-butanone 4-phosphate => 6,7-Dimethyl-8-(1-D-ribityl)lumazine + 2 Water + hydrogenphosphate  (cytoplasm)
   Genes: 1071400.3.2102_8.peg

3. riboflavin synthase, EC 2.5.1.9
   2 6,7-Dimethyl-8-(1-D-ribityl)lumazine => 4-(1-D-Ribitylamino)-5-aminouracil + Riboflavin  (cytoplasm)
   Genes: 1071400.3.2104_10.peg

4. Riboflavin Kinase, EC 2.7.1.26
   ATP + Riboflavin => ADP + FMN + proton  (cytoplasm)
   Genes: 1071400.3."1077_17_19.peg or 1071400.3.1923_17_19".peg

5. Acid Phosphatase (FMN), EC 3.1.3.2
   FMN + Water => hydrogenphosphate + Riboflavin  (cytoplasm)
   Genes: WP_014940534.1

6. FMN Adenylyltransferase, EC 2.7.7.2
   ATP + FMN + proton => Flavin adenine dinucleotide oxidized + Diphosphate  (cytoplasm)
   Genes: 1071400.3."1077_17_19.peg or 1071400.3.1923_17_19".peg

7. FMN reductase, EC 1.5.1.29
   FMN + proton + Nicotinamide adenine dinucleotide - reduced => Reduced FMN + Nicotinamide adenine dinucleotide  (cytoplasm)
   Genes: KE627_RS05430 or WP_014940745.1

8. diaminohydroxyphosphoribosylaminopryrimidine deaminase (25drapp), EC 3.5.4.26
   2,5-Diamino-6-(ribosylamino)-4-(3H)-pyrimidinone 5-phosphate + Water + proton => 5-Amino-6-(5-phosphoribosylamino)uracil + Ammonium  (cytoplasm)
   Genes: 1071400.3.2105_2_5.peg

9. 5-amino-6-(5-phosphoribosylamino)uracil reductase, EC 1.1.1.193
   5-Amino-6-(5-phosphoribosylamino)uracil + proton + Nicotinamide adenine dinucleotide phosphate - reduced => 5-Amino-6-(5-phosphoribitylamino)uracil + Nicotinamide adenine dinucleotide phosphate  (cytoplasm)
   Genes: 1071400.3.2105_2_5.peg

10. Ferroxidase, EC 1.16.3.1
   4 Fe2+ + 4 proton + O2 => 4 Fe3+ + 2 Water  (cytoplasm)
   Genes: LBUCD034_RS00925 or LBUCD034_RS01900

11. GTP cyclohydrolase II, EC 3.5.4.25
   GTP + 3 Water => 2,5-Diamino-6-hydroxy-4-(5-phosphoribosylamino)-pyrimidine + Formate + 2 proton + Diphosphate  (cytoplasm)
   Genes: 1071400.3.2103_6.peg

12. diaminohydroxyphosphoribosylaminopyrimidine deaminase, EC 3.5.4.26
   2,5-Diamino-6-hydroxy-4-(5-phosphoribosylamino)-pyrimidine + Water + proton => 5-Amino-6-(5-phosphoribosylamino)uracil + Ammonium  (cytoplasm)
   Genes: (LBUCD034_RS10600 and LBUCD034_RS10600) or WP_044502766.1 or LBUCD034_RS09760

13. GTP diphosphokinase, EC 2.7.6.5
   ATP + GTP => AMP + Guanosine 3-diphosphate 5-triphosphate + proton  (cytoplasm)
   Genes: LBUCD034_RS05525 or yjbM or KE627_RS06835 or LBUCD034_RS11145 or KE627_RS11095 or LBUCD034_RS03495

Genes: WP_014940534.1, 1071400.3.2105_2_5.peg, 1071400.3.2103_6.peg, LBUCD034_RS10600, WP_044502766.1, LBUCD034_RS09760, LBUCD034_RS00925, LBUCD034_RS01900, 1071400.3."1077_17_19.peg, 1071400.3.1923_17_19".peg, KE627_RS05430, WP_014940745.1, LBUCD034_RS05525, yjbM, KE627_RS06835, LBUCD034_RS11145, KE627_RS11095, LBUCD034_RS03495, 1071400.3.2102_8.peg, 1071400.3.2104_10.peg

Subsystem: Vitamin B2 metabolism